Phospholipid metabolism in Blastococcus saxobsidens DD2

Class: Lipid metabolism. Proteins placed by automatic annotation (unreviewed entries).

Other members. Genes: pgsA (BLASA_2615, H6RIV0), pgsA2 (BLASA_3697, H6RVS3)
